Pathway: Fatty acid elongation - Cardiocondyla obscurior
KEGG pathway cobs00062
Organism: Cardiocondyla obscurior (Eukaryotes > Animals > Insects > Hymenoptera)
Genes are placed on KEGG's reference pathway by orthology. The organism may not use every step.
Only part of this genome's gene assignments is listed here.
Class: Metabolism > Lipid metabolism

Fatty acid elongation in mitochondria (module M00085, complete in this genome)
1. Acyl-CoA + Acetyl-CoA => 3-Oxoacyl-CoA. Acyl-CoA + Acetyl-CoA <=> CoA + 3-Oxoacyl-CoA (R00391, EC 2.3.1.16). Catalysed by acetyl-CoA acyltransferase 2: Yip2 (139101166); acetyl-CoA acyltransferase: Mtpbeta (139113624).
2. 3-Oxoacyl-CoA <=> (3S)-3-Hydroxyacyl-CoA. (3S)-3-Hydroxyacyl-CoA + NAD+ <=> 3-Oxoacyl-CoA + NADH + H+ (R01778, EC 1.1.1.211). Catalysed by enoyl-CoA hydratase / long-chain 3-hydroxyacyl-CoA dehydrogenase: Mtpalpha (139111566).
3. (3S)-3-Hydroxyacyl-CoA <=> trans-2,3-Dehydroacyl-CoA. (3S)-3-Hydroxyacyl-CoA <=> trans-2,3-Dehydroacyl-CoA + H2O (R02685, EC 4.2.1.17). Catalysed by enoyl-CoA hydratase: Echs1 (139106846); enoyl-CoA hydratase / long-chain 3-hydroxyacyl-CoA dehydrogenase: Mtpalpha.
4. trans-2,3-Dehydroacyl-CoA => Acyl-CoA. Acyl-CoA + NADP+ <=> trans-2,3-Dehydroacyl-CoA + NADPH + H+ (R07162, EC 1.3.1.38). Catalysed by mitochondrial enoyl-[acyl-carrier protein] reductase / trans-2-enoyl-CoA reductase: 139113273.
5. From the substrate of step 1: Butanoyl-CoA + Acetyl-CoA => 3-Oxohexanoyl-CoA. Acetyl-CoA + Butanoyl-CoA <=> CoA + 3-Oxohexanoyl-CoA (R01177, EC 2.3.1.16). Catalysed by acetyl-CoA acyltransferase 2: Yip2; acetyl-CoA acyltransferase: Mtpbeta.
6. 3-Oxohexanoyl-CoA <=> (S)-Hydroxyhexanoyl-CoA. (S)-Hydroxyhexanoyl-CoA + NAD+ <=> 3-Oxohexanoyl-CoA + NADH + H+ (R04748, EC 1.1.1.211). Catalysed by enoyl-CoA hydratase / long-chain 3-hydroxyacyl-CoA dehydrogenase: Mtpalpha.
7. (S)-Hydroxyhexanoyl-CoA <=> trans-Hex-2-enoyl-CoA. (S)-Hydroxyhexanoyl-CoA <=> trans-Hex-2-enoyl-CoA + H2O (R04749, EC 4.2.1.17). Catalysed by enoyl-CoA hydratase: Echs1; enoyl-CoA hydratase / long-chain 3-hydroxyacyl-CoA dehydrogenase: Mtpalpha.
8. trans-Hex-2-enoyl-CoA => Hexanoyl-CoA. trans-Hex-2-enoyl-CoA + NADPH + H+ <=> Hexanoyl-CoA + NADP+ (R06985, EC 1.3.1.38). Catalysed by mitochondrial enoyl-[acyl-carrier protein] reductase / trans-2-enoyl-CoA reductase: 139113273.
9. Hexanoyl-CoA + Acetyl-CoA => 3-Oxooctanoyl-CoA. Hexanoyl-CoA + Acetyl-CoA <=> CoA + 3-Oxooctanoyl-CoA (R04747, EC 2.3.1.16). Catalysed by acetyl-CoA acyltransferase 2: Yip2; acetyl-CoA acyltransferase: Mtpbeta.
10. 3-Oxooctanoyl-CoA <=> (S)-3-Hydroxyoctanoyl-CoA. (S)-3-Hydroxyoctanoyl-CoA + NAD+ <=> 3-Oxooctanoyl-CoA + NADH + H+ (R04745, EC 1.1.1.211). Catalysed by enoyl-CoA hydratase / long-chain 3-hydroxyacyl-CoA dehydrogenase: Mtpalpha.
11. (S)-3-Hydroxyoctanoyl-CoA <=> trans-Oct-2-enoyl-CoA. (S)-3-Hydroxyoctanoyl-CoA <=> trans-Oct-2-enoyl-CoA + H2O (R04746, EC 4.2.1.17). Catalysed by enoyl-CoA hydratase: Echs1; enoyl-CoA hydratase / long-chain 3-hydroxyacyl-CoA dehydrogenase: Mtpalpha.
12. trans-Oct-2-enoyl-CoA => Octanoyl-CoA. Octanoyl-CoA + NADP+ <=> trans-Oct-2-enoyl-CoA + NADPH + H+ (R03776, EC 1.3.1.38). Catalysed by mitochondrial enoyl-[acyl-carrier protein] reductase / trans-2-enoyl-CoA reductase: 139113273.
13. Octanoyl-CoA + Acetyl-CoA => 3-Oxodecanoyl-CoA. Octanoyl-CoA + Acetyl-CoA <=> CoA + 3-Oxodecanoyl-CoA (R03778, EC 2.3.1.16). Catalysed by acetyl-CoA acyltransferase 2: Yip2; acetyl-CoA acyltransferase: Mtpbeta.
14. 3-Oxodecanoyl-CoA <=> (S)-Hydroxydecanoyl-CoA. (S)-Hydroxydecanoyl-CoA + NAD+ <=> 3-Oxodecanoyl-CoA + NADH + H+ (R04743, EC 1.1.1.211). Catalysed by enoyl-CoA hydratase / long-chain 3-hydroxyacyl-CoA dehydrogenase: Mtpalpha.
15. (S)-Hydroxydecanoyl-CoA <=> trans-Dec-2-enoyl-CoA. (S)-Hydroxydecanoyl-CoA <=> trans-Dec-2-enoyl-CoA + H2O (R04744, EC 4.2.1.17). Catalysed by enoyl-CoA hydratase: Echs1; enoyl-CoA hydratase / long-chain 3-hydroxyacyl-CoA dehydrogenase: Mtpalpha.
16. trans-Dec-2-enoyl-CoA => Decanoyl-CoA. Decanoyl-CoA + NADP+ <=> trans-Dec-2-enoyl-CoA + NADPH + H+ (R04753, EC 1.3.1.38). Catalysed by mitochondrial enoyl-[acyl-carrier protein] reductase / trans-2-enoyl-CoA reductase: 139113273.
17. Decanoyl-CoA + Acetyl-CoA => 3-Oxododecanoyl-CoA. Decanoyl-CoA + Acetyl-CoA <=> CoA + 3-Oxododecanoyl-CoA (R04742, EC 2.3.1.16). Catalysed by acetyl-CoA acyltransferase 2: Yip2; acetyl-CoA acyltransferase: Mtpbeta.
18. 3-Oxododecanoyl-CoA <=> (S)-3-Hydroxydodecanoyl-CoA. (S)-3-Hydroxydodecanoyl-CoA + NAD+ <=> 3-Oxododecanoyl-CoA + NADH + H+ (R04741, EC 1.1.1.211). Catalysed by enoyl-CoA hydratase / long-chain 3-hydroxyacyl-CoA dehydrogenase: Mtpalpha.
19. (S)-3-Hydroxydodecanoyl-CoA <=> 2-trans-Dodecenoyl-CoA. (S)-3-Hydroxydodecanoyl-CoA <=> 2-trans-Dodecenoyl-CoA + H2O (R04170, EC 4.2.1.17). Catalysed by enoyl-CoA hydratase: Echs1; enoyl-CoA hydratase / long-chain 3-hydroxyacyl-CoA dehydrogenase: Mtpalpha.
20. 2-trans-Dodecenoyl-CoA => Lauroyl-CoA. Lauroyl-CoA + NADP+ <=> 2-trans-Dodecenoyl-CoA + NADPH + H+ (R03856, EC 1.3.1.38). Catalysed by mitochondrial enoyl-[acyl-carrier protein] reductase / trans-2-enoyl-CoA reductase: 139113273.
21. Lauroyl-CoA + Acetyl-CoA => 3-Oxotetradecanoyl-CoA. Lauroyl-CoA + Acetyl-CoA <=> CoA + 3-Oxotetradecanoyl-CoA (R03858, EC 2.3.1.16). Catalysed by acetyl-CoA acyltransferase 2: Yip2; acetyl-CoA acyltransferase: Mtpbeta.
22. 3-Oxotetradecanoyl-CoA <=> (S)-3-Hydroxytetradecanoyl-CoA. (S)-3-Hydroxytetradecanoyl-CoA + NAD+ <=> 3-Oxotetradecanoyl-CoA + NADH (R04739, EC 1.1.1.211). Catalysed by enoyl-CoA hydratase / long-chain 3-hydroxyacyl-CoA dehydrogenase: Mtpalpha.
23. (S)-3-Hydroxytetradecanoyl-CoA <=> trans-Tetradec-2-enoyl-CoA. (S)-3-Hydroxytetradecanoyl-CoA <=> trans-Tetradec-2-enoyl-CoA + H2O (R04740, EC 4.2.1.17). Catalysed by enoyl-CoA hydratase: Echs1; enoyl-CoA hydratase / long-chain 3-hydroxyacyl-CoA dehydrogenase: Mtpalpha.
24. trans-Tetradec-2-enoyl-CoA => Tetradecanoyl-CoA. Tetradecanoyl-CoA + NADP+ <=> trans-Tetradec-2-enoyl-CoA + NADPH + H+ (R03989, EC 1.3.1.38). Catalysed by mitochondrial enoyl-[acyl-carrier protein] reductase / trans-2-enoyl-CoA reductase: 139113273.
25. Tetradecanoyl-CoA + Acetyl-CoA => 3-Oxopalmitoyl-CoA. Tetradecanoyl-CoA + Acetyl-CoA <=> CoA + 3-Oxopalmitoyl-CoA (R03991, EC 2.3.1.16). Catalysed by acetyl-CoA acyltransferase 2: Yip2; acetyl-CoA acyltransferase: Mtpbeta.
26. 3-Oxopalmitoyl-CoA <=> (S)-3-Hydroxyhexadecanoyl-CoA. (S)-3-Hydroxyhexadecanoyl-CoA + NAD+ <=> 3-Oxopalmitoyl-CoA + NADH + H+ (R04737, EC 1.1.1.211). Catalysed by enoyl-CoA hydratase / long-chain 3-hydroxyacyl-CoA dehydrogenase: Mtpalpha.
27. (S)-3-Hydroxyhexadecanoyl-CoA <=> trans-Hexadec-2-enoyl-CoA. (S)-3-Hydroxyhexadecanoyl-CoA <=> trans-Hexadec-2-enoyl-CoA + H2O (R04738, EC 4.2.1.17). Catalysed by enoyl-CoA hydratase: Echs1; enoyl-CoA hydratase / long-chain 3-hydroxyacyl-CoA dehydrogenase: Mtpalpha.
28. trans-Hexadec-2-enoyl-CoA => Palmitoyl-CoA. Palmitoyl-CoA + NADP+ <=> trans-Hexadec-2-enoyl-CoA + NADPH + H+ (R01278, EC 1.3.1.38). Catalysed by mitochondrial enoyl-[acyl-carrier protein] reductase / trans-2-enoyl-CoA reductase: 139113273.

Further reactions
  Palmitoyl-CoA => Hexadecanoic acid. Palmitoyl-CoA + H2O <=> CoA + Hexadecanoic acid (R01274, EC 3.1.2.22). Catalysed by palmitoyl-protein thioesterase: Ppt2 (139105061), Ppt1 (139108957).
  Malonyl-CoA + Very-long-chain acyl-CoA => Very-long-chain 3-oxoacyl-CoA. Very-long-chain acyl-CoA + Malonyl-CoA <=> Very-long-chain 3-oxoacyl-CoA + CO2 + CoA (R10825, EC 2.3.1.199). Catalysed by elongation of very long chain fatty acids protein 6: 139111299; elongation of very long chain fatty acids protein 4: 139109728.
  Very-long-chain 3-oxoacyl-CoA => Very-long-chain (3R)-3-hydroxyacyl-CoA. Very-long-chain (3R)-3-hydroxyacyl-CoA + NADP+ <=> Very-long-chain 3-oxoacyl-CoA + NADPH + H+ (R10826, EC 1.1.1.330). Catalysed by 17beta-estradiol 17-dehydrogenase / very-long-chain 3-oxoacyl-CoA reductase: 139102842.
  Very-long-chain (3R)-3-hydroxyacyl-CoA => Very-long-chain trans-2,3-dehydroacyl-CoA. Very-long-chain (3R)-3-hydroxyacyl-CoA <=> Very-long-chain trans-2,3-dehydroacyl-CoA + H2O (R10827, EC 4.2.1.134). Catalysed by very-long-chain (3R)-3-hydroxyacyl-CoA dehydratase: Hacd1 (139102607), Hacd2 (139110829).
  Very-long-chain trans-2,3-dehydroacyl-CoA => Long-chain acyl-CoA. Very-long-chain acyl-CoA + NADP+ <=> Very-long-chain trans-2,3-dehydroacyl-CoA + NADPH + H+ (R10828, EC 1.3.1.93). Catalysed by very-long-chain enoyl-CoA reductase: 139110021.

Modules complete in this genome
  Fatty acid elongation in endoplasmic reticulum (M00415)
  Fatty acid elongation in mitochondria (M00085)
